MapMan bin: Solute transport > primary active transport > V-type ATPase complex > membrane V0 subcomplex > subunit e
Species: Citrus clementina
Database: MapMan bin assignment (PLAZA 5.0)
Identifier: 24.1.1.1.4
Parent bin: Solute transport > primary active transport > V-type ATPase complex > membrane V0 subcomplex

Genes assigned to this bin (1):
- LOC18054951 (V-type proton ATPase subunit e1)
